Tricarboxylic acid cycle in Phyllobacterium myrsinacearum

Class: Carbohydrate metabolism. Proteins placed by automatic annotation (unreviewed entries).

Sub-pathway: succinate from succinyl-CoA (ligase route)
Step 1 of 1: succinate--CoA ligase (ADP-forming) (EC 6.2.1.5); succinate--CoA ligase (GDP-forming) (EC 6.2.1.4). Genes: sucD (C5750_12430, A0A2S9JJQ7), sucD (FHW16_001623, A0A839EDC6), sucD (FHW16_002788, A0A839ER42)
  succinate + ATP + CoA = succinyl-CoA + ADP + phosphate [RHEA:17661]
  GTP + succinate + CoA = succinyl-CoA + GDP + phosphate [RHEA:22120]
Step 1 of 1: succinate--CoA ligase (ADP-forming) (EC 6.2.1.5); succinate--CoA ligase (GDP-forming) (EC 6.2.1.4); malate--CoA ligase (EC 6.2.1.9). Genes: sucC (C5750_12420, A0A2S9JJB3), sucC (FHW16_002787, A0A839EJU1), sucC (FHW16_001622, A0A839EMP7)
  succinate + ATP + CoA = succinyl-CoA + ADP + phosphate [RHEA:17661]
  GTP + succinate + CoA = succinyl-CoA + GDP + phosphate [RHEA:22120]
  (S)-malate + ATP + CoA = (S)-malyl-CoA + ADP + phosphate [RHEA:26193]

Sub-pathway: fumarate from succinate (eukaryal route)
Step 1 of 1: succinate dehydrogenase (EC 1.3.5.1). Genes: C5750_12570 (A0A2S9JJE0), C5750_12575 (A0A2S9JJG2), FHW16_001651 (A0A839EGT5), FHW16_001652 (A0A839EMT1)
  a quinone + succinate = fumarate + a quinol [RHEA:40523]

Sub-pathway: (S)-malate from fumarate
Step 1 of 1: fumarate hydratase (EC 4.2.1.2). Genes: fumC (C5750_20630, A0A2S9JC32), fumC (FHW16_000744, A0A839EDR7)
  (S)-malate = fumarate + H2O [RHEA:12460]

Sub-pathway: oxaloacetate from (S)-malate (quinone route)
Step 1 of 1: malate dehydrogenase (quinone) (EC 1.1.5.4). Genes: mqo (FHW16_004790, A0A839ESH4)
  (S)-malate + a quinone = a quinol + oxaloacetate [RHEA:46012]

Sub-pathway: isocitrate from oxaloacetate
Step 1 of 2: citrate synthase (unknown stereospecificity) (EC 2.3.3.16); citrate (Si)-synthase (EC 2.3.3.1). Genes: C5750_22770 (A0A2S9JBJ2), gltA (C5750_06060, A0A2S9JZ82), FHW16_000536 (A0A839EH11), FHW16_004098 (A0A839EQ66)
  oxaloacetate + acetyl-CoA + H2O = citrate + CoA + H(+) [RHEA:16845]
Step 2 of 2: aconitate hydratase (EC 4.2.1.3); 2-methylisocitrate dehydratase (EC 4.2.1.99). Genes: acnA (C5750_12340, A0A2S9JJ95), FHW16_001606 (A0A839EKA5)
  citrate = D-threo-isocitrate [RHEA:10336]
  (2S,3R)-3-hydroxybutane-1,2,3-tricarboxylate = 2-methyl-cis-aconitate + H2O [RHEA:17941]

Not placed at a step:
Other members. Genes: C5750_22775 (A0A2S9JBF0), sdhD (C5750_12565, A0A2S9JJF1), FHW16_000535 (A0A839EAE2), FHW16_001650 (A0A839EHZ0), FHW16_002780 (A0A839EJM7)
